Organism: Aminipila terrae. Proteins placed by automatic annotation (unreviewed entries).

Sub-pathway: protein N(6)-(lipoyl)lysine from lipoate
Step 1 of 2: lipoate--protein ligase (EC 6.3.1.20). Genes: Ami3637_00275 (A0A6P1MHG6)
  L-lysyl-[lipoyl-carrier protein] + (R)-lipoate + ATP = N(6)-[(R)-lipoyl]-L-lysyl-[lipoyl-carrier protein] + AMP + diphosphate + H(+) [RHEA:49288]

Pathway: protein lipoylation via exogenous pathway (protein modification) in Aminipila terrae.
